AMP biosynthesis via salvage pathway in Ruminiclostridium herbifermentans

Class: Purine metabolism. Proteins placed by automatic annotation (unreviewed entries).

Sub-pathway: AMP from ADP
Step 1 of 1: adenylate kinase (EC 2.7.4.3). Genes: adk (EHE19_003875, A0A4U7JHK6)
  AMP + ATP = 2 ADP [RHEA:12973]

Sub-pathway: AMP from adenine
Step 1 of 1: adenine phosphoribosyltransferase (EC 2.4.2.7). Genes: apt (EHE19_011635, A0A4U7JC39)
  AMP + diphosphate = 5-phospho-alpha-D-ribose 1-diphosphate + adenine [RHEA:16609]
